Protein translocation > mitochondrion > outer mitochondrion membrane SAM insertion system > component SAM/Tob55
Durio zibethinus, MapMan bin assignment (PLAZA 5.0)

Identifier: 23.2.2.1
Parent bin: Protein translocation > mitochondrion > outer mitochondrion membrane SAM insertion system

Genes assigned to this bin (2):
- Duzib268G1065
- Duzib114G0409
